Pyruvate fermentation to lactate in Neobacillus massiliamazoniensis

Class: Fermentation. Proteins placed by automatic annotation (unreviewed entries).

Sub-pathway: (S)-lactate from pyruvate
Step 1 of 1: L-lactate dehydrogenase (EC 1.1.1.27). Genes: ldh (BN000_04136, A0A0U1P1G3)
  (S)-lactate + NAD(+) = pyruvate + NADH + H(+) [RHEA:23444]
